EMBL GEMs Chryseobacterium scophthalmum DSM 16779: Central Metabolism
Organism: Chryseobacterium scophthalmum DSM 16779
3 reactions and 6 genes.
The model file names no subsystems; reactions are grouped by the subsystem or pathway that their identifiers have in BiGG, VMH, KEGG or MetaCyc, so a group may be only a fragment of its pathway.

1. Inositol 2-dehydrogenase (INS2D), EC 1.1.1.18
   Myo-Inositol + Nicotinamide adenine dinucleotide -> H+ + Nicotinamide adenine dinucleotide - reduced + 2-Inosose  (cytosol)
   Genes: WP_074231398.1

2. 3-oxoacid CoA-transferase (Succinyl-CoA: acetoacetate) (OCOAT1), EC 2.8.3.5
   Acetoacetate + Succinyl-CoA -> Acetoacetyl-CoA + Succinate  (cytosol)
   Genes: WP_074231636.1 or WP_074231639.1 or (WP_074231636.1 and WP_074231639.1)

3. Fumarate reductase / succinate dehydrogenase (irreversible) (periplasmic, membrane potential dissipating) (FRD2rpp)
   Menaquinone 8 [cytosol] + Succinate [cytosol] + 2 H+ [periplasm] -> Fumarate [cytosol] + 2 H+ [cytosol] + Menaquinol 8 [cytosol]
   Genes: WP_066674590.1 and WP_074232040.1 and WP_074232041.1